Clusters of the STRING functional association network
Organism: Oryza punctata
Each line gives the genes, then the name.

A0A0E0JG80, A0A0E0JVE8, A0A0E0JX70, A0A0E0JZ16, A0A0E0K3G3, A0A0E0K4B7, A0A0E0K4C3, A0A0E0KFD5, A0A0E0KLD1, A0A0E0KUY6, A0A0E0KWV8, A0A0E0L2S3, A0A0E0L3C9, A0A0E0L7C1, A0A0E0L7J2, A0A0E0LB59, A0A0E0LH84, A0A0E0LM41, A0A0E0LMT5, A0A0E0LSZ8, A0A0E0LV83, A0A0E0LW02, A0A0E0M0Q6, A0A0E0M3J2, A0A0E0M6P5, A0A0E0MBV7, G8JBG6_ORYPU -> Mostly uncharacterized, incl. Asymmetric cell division, and beta-N-acetylglucosaminylglycopeptide beta-1,4-galactosyltransferase activity
A0A0E0JVE8, A0A0E0JX70, A0A0E0JZ16, A0A0E0K4B7, A0A0E0K4C3, A0A0E0KLD1, A0A0E0KUY6, A0A0E0KWV8, A0A0E0L2S3, A0A0E0L3C9, A0A0E0L7C1, A0A0E0L7J2, A0A0E0LB59, A0A0E0LH84, A0A0E0LSZ8, A0A0E0LV83, A0A0E0LW02, A0A0E0M0Q6, A0A0E0M3J2, A0A0E0M6P5, G8JBG6_ORYPU -> Mostly uncharacterized, incl. beta-N-acetylglucosaminylglycopeptide beta-1,4-galactosyltransferase activity, and BTB/POZ domain-containing protein
A0A0E0JVE8, A0A0E0JZ16, A0A0E0K4B7, A0A0E0KLD1, A0A0E0KUY6, A0A0E0KWV8, A0A0E0L2S3, A0A0E0L7C1, A0A0E0L7J2, A0A0E0LB59, A0A0E0LSZ8, A0A0E0LV83, A0A0E0M0Q6, A0A0E0M6P5, G8JBG6_ORYPU -> Mixed, incl. beta-N-acetylglucosaminylglycopeptide beta-1,4-galactosyltransferase activity, and BTB/POZ domain-containing protein
A0A0E0JVE8, A0A0E0KUY6, A0A0E0L7C1, A0A0E0L7J2, A0A0E0LSZ8, A0A0E0LV83, A0A0E0M0Q6, A0A0E0M6P5 -> Mixed, incl. GAGA binding protein-like family, and CASP-like protein 5
A0A0E0JX70, A0A0E0K4C3, A0A0E0L3C9, A0A0E0LH84, A0A0E0LW02, A0A0E0M3J2 -> Mixed, incl. CYC/TB1, R domain, and F-box/kelch-repeat protein KMD1-4
A0A0E0JM30, A0A0E0KJK3, A0A0E0KST6, A0A0E0LLP6, A0A0E0LV31 -> Mixed, incl. 14-3-3 protein, conserved site, and Auxin metabolic process
A0A0E0JG80, A0A0E0K3G3, A0A0E0KFD5, A0A0E0LMT5, A0A0E0MBV7 -> Asymmetric cell division, and Protein indeterminate-domain 1-16
A0A0E0JEL5, A0A0E0JLP1, A0A0E0JMW0, A0A0E0JQE4, A0A0E0JU91, A0A0E0JVT4, A0A0E0JY92, A0A0E0JZY3, A0A0E0K4Z5, A0A0E0K509, A0A0E0K6Q1, A0A0E0K7G0, A0A0E0KCM1, A0A0E0KEM7, A0A0E0KF26, A0A0E0KIZ2, A0A0E0KJ62, A0A0E0KKG7, A0A0E0KUW2, A0A0E0KVJ1, A0A0E0KZ12, A0A0E0L636, A0A0E0L691, A0A0E0L6Y5, A0A0E0LA07, A0A0E0LE99, A0A0E0LEW5, A0A0E0LN23, A0A0E0LN24, A0A0E0LR03, A0A0E0LY11, A0A0E0M8D1, A0A0E0M8D2, A0A0E0M995, A0A0E0MC70, A0A0E0MGJ7, A0A0E0MJC2, A0A0E0MJM9, A0A0E0MPI6, A0A0E0MQ56 -> Mixed, incl. Auxin efflux carrier, plant type, and COBRA, plant
A0A0E0JEL5, A0A0E0JLP1, A0A0E0JMW0, A0A0E0JQE4, A0A0E0JVT4, A0A0E0JZY3, A0A0E0K4Z5, A0A0E0K509, A0A0E0K6Q1, A0A0E0K7G0, A0A0E0KCM1, A0A0E0KEM7, A0A0E0KF26, A0A0E0KJ62, A0A0E0KKG7, A0A0E0KUW2, A0A0E0KVJ1, A0A0E0L636, A0A0E0L6Y5, A0A0E0LA07, A0A0E0LE99, A0A0E0LEW5, A0A0E0LN23, A0A0E0LN24, A0A0E0LR03, A0A0E0M8D1, A0A0E0M8D2, A0A0E0M995, A0A0E0MC70, A0A0E0MGJ7, A0A0E0MJC2, A0A0E0MJM9, A0A0E0MPI6, A0A0E0MQ56 -> Mixed, incl. Auxin efflux carrier, plant type, and COBRA, plant
A0A0E0JLP1, A0A0E0JMW0, A0A0E0JQE4, A0A0E0JVT4, A0A0E0JZY3, A0A0E0K4Z5, A0A0E0K509, A0A0E0K6Q1, A0A0E0K7G0, A0A0E0KEM7, A0A0E0KF26, A0A0E0KJ62, A0A0E0KKG7, A0A0E0KUW2, A0A0E0KVJ1, A0A0E0L636, A0A0E0L6Y5, A0A0E0LA07, A0A0E0LE99, A0A0E0LEW5, A0A0E0LN23, A0A0E0LN24, A0A0E0LR03, A0A0E0M995, A0A0E0MC70, A0A0E0MGJ7, A0A0E0MJC2, A0A0E0MPI6, A0A0E0MQ56 -> Mixed, incl. Auxin efflux carrier, plant type, and COBRA, plant
A0A0E0JLP1, A0A0E0JQE4, A0A0E0JVT4, A0A0E0JZY3, A0A0E0K4Z5, A0A0E0K509, A0A0E0K6Q1, A0A0E0K7G0, A0A0E0KEM7, A0A0E0KF26, A0A0E0KJ62, A0A0E0KKG7, A0A0E0L636, A0A0E0L6Y5, A0A0E0LA07, A0A0E0LEW5, A0A0E0LN24, A0A0E0LR03, A0A0E0M995, A0A0E0MC70, A0A0E0MGJ7, A0A0E0MJC2, A0A0E0MPI6, A0A0E0MQ56 -> Mixed, incl. Auxin efflux carrier, plant type, and COBRA, plant
A0A0E0JLP1, A0A0E0JQE4, A0A0E0JVT4, A0A0E0K4Z5, A0A0E0K509, A0A0E0K6Q1, A0A0E0K7G0, A0A0E0KKG7, A0A0E0L636, A0A0E0L6Y5, A0A0E0LA07, A0A0E0LEW5, A0A0E0LN24, A0A0E0M995, A0A0E0MGJ7, A0A0E0MPI6 -> Mixed, incl. Auxin efflux carrier, plant type, and Microtubule-associated protein 70
A0A0E0JQE4, A0A0E0K6Q1, A0A0E0KKG7, A0A0E0L6Y5, A0A0E0LA07, A0A0E0LEW5, A0A0E0LN24 -> Mixed, incl. Microtubule-associated protein 70, and RING/Ubox like zinc-binding domain
A0A0E0K4Z5, A0A0E0K7G0, A0A0E0L636, A0A0E0M995, A0A0E0MPI6 -> Mixed, incl. BAP29/BAP31, transmembrane domain, and MEKHLA domain
A0A0E0JZY3, A0A0E0KEM7, A0A0E0KJ62, A0A0E0LR03, A0A0E0MJC2 -> Mixed, incl. Cupin, and Auxin efflux carrier, plant type
A0A0E0JMW0, A0A0E0KUW2, A0A0E0KVJ1, A0A0E0LE99, A0A0E0LN23 -> Mixed, incl. Negative regulation of cellulose biosynthetic process, and AWPM-19-like
A0A0E0LCH1, A0A0E0LMI4, A0A0E0LWX5, A0A0E0M945, A0A0E0MH98, A0A0E0MHG2 -> Mixed, incl. Thaumatin family, and Pollen receptor-like kinase 1-6/SFR4-like
A0A0E0JGG0, A0A0E0JLU7, A0A0E0JPJ0, A0A0E0JSE3, A0A0E0JT39, A0A0E0JTU0, A0A0E0JVY2, A0A0E0K0N2, A0A0E0K1U7, A0A0E0K1Z0, A0A0E0K613, A0A0E0KBL2, A0A0E0KEX8, A0A0E0KGQ0, A0A0E0KH88, A0A0E0KIQ6, A0A0E0KJI1, A0A0E0KK29, A0A0E0KR33, A0A0E0KS09, A0A0E0KV93, A0A0E0KVD2, A0A0E0KVM6, A0A0E0KVR3, A0A0E0KWP2, A0A0E0L4C2, A0A0E0L5C2, A0A0E0L5C5, A0A0E0L606, A0A0E0L692, A0A0E0LFV5, A0A0E0LFX9, A0A0E0LGL6, A0A0E0LI28, A0A0E0LIP1, A0A0E0LLC9, A0A0E0LLK9, A0A0E0LQM2, A0A0E0LS81, A0A0E0LVX5, A0A0E0LW15, A0A0E0LWK2, A0A0E0LYS9, A0A0E0LYT0, A0A0E0M1N1, A0A0E0M1N2, A0A0E0M2N6, A0A0E0M4A4, A0A0E0M6F0, A0A0E0M6H5, A0A0E0M7M5, A0A0E0M8S4, A0A0E0MEZ2, A0A0E0MGP5, A0A0E0MP97, A0A0E0MPG8 -> Mostly uncharacterized, incl. BTB/POZ domain-containing protein, and Transcription factor GRAS
A0A0E0JGG0, A0A0E0JVY2, A0A0E0K0N2, A0A0E0K1U7, A0A0E0K1Z0, A0A0E0K613, A0A0E0KGQ0, A0A0E0KJI1, A0A0E0KK29, A0A0E0KWP2, A0A0E0L5C2, A0A0E0L5C5, A0A0E0L692, A0A0E0LFV5, A0A0E0LFX9, A0A0E0LGL6, A0A0E0LIP1, A0A0E0LLK9, A0A0E0LS81, A0A0E0LVX5, A0A0E0LW15, A0A0E0LWK2, A0A0E0LYS9, A0A0E0LYT0, A0A0E0M2N6, A0A0E0M6F0, A0A0E0MEZ2, A0A0E0MGP5, A0A0E0MP97, A0A0E0MPG8 -> Mostly uncharacterized, incl. BTB/POZ domain-containing protein, and Flowering
A0A0E0JGG0, A0A0E0K1U7, A0A0E0K613, A0A0E0KGQ0, A0A0E0KJI1, A0A0E0LFV5, A0A0E0LFX9, A0A0E0LGL6, A0A0E0LLK9, A0A0E0LS81, A0A0E0LVX5, A0A0E0LW15, A0A0E0LWK2, A0A0E0LYS9, A0A0E0LYT0, A0A0E0M2N6, A0A0E0MGP5, A0A0E0MPG8 -> Mixed, incl. Flowering, and BTB/POZ domain-containing protein
A0A0E0JGG0, A0A0E0K613, A0A0E0LFV5, A0A0E0LFX9, A0A0E0LLK9, A0A0E0LW15, A0A0E0LWK2, A0A0E0LYS9, A0A0E0LYT0, A0A0E0MGP5, A0A0E0MPG8 -> Mixed, incl. Flowering, and Protein NDR1-like
A0A0E0JGG0, A0A0E0LFX9, A0A0E0LWK2, A0A0E0LYS9, A0A0E0MGP5 -> Mixed, incl. Flowering, and Protein NDR1-like
A0A0E0K613, A0A0E0LLK9, A0A0E0LW15, A0A0E0LYT0, A0A0E0MPG8 -> Mixed, incl. Flowering, and Casparian strip membrane protein/CASP-like protein
A0A0E0K1U7, A0A0E0KJI1, A0A0E0LGL6, A0A0E0LS81, A0A0E0LVX5, A0A0E0M2N6 -> Mixed, incl. BTB/POZ domain-containing protein, and Protein MIZU-KUSSEI 1-like, plant
A0A0E0K0N2, A0A0E0K1Z0, A0A0E0KK29, A0A0E0KWP2, A0A0E0L5C5, A0A0E0L692, A0A0E0LIP1 -> Mixed, incl. Mitochondrial ATPase inhibitor, and Ubiquitin family
A0A0E0JLU7, A0A0E0JSE3, A0A0E0JTU0, A0A0E0KBL2, A0A0E0KEX8, A0A0E0KH88, A0A0E0KIQ6, A0A0E0KR33, A0A0E0KS09, A0A0E0KV93, A0A0E0KVD2, A0A0E0KVM6, A0A0E0L4C2, A0A0E0L606, A0A0E0LI28, A0A0E0LLC9, A0A0E0LQM2, A0A0E0M1N1, A0A0E0M1N2, A0A0E0M6H5, A0A0E0M7M5, A0A0E0M8S4 -> Mixed, incl. Transcription factor GRAS, and Haloacid dehalogenase-like hydrolase
A0A0E0JLU7, A0A0E0JSE3, A0A0E0JTU0, A0A0E0KBL2, A0A0E0KEX8, A0A0E0KIQ6, A0A0E0KS09, A0A0E0KVM6, A0A0E0L4C2, A0A0E0L606, A0A0E0LI28, A0A0E0M6H5, A0A0E0M7M5 -> Mixed, incl. Haloacid dehalogenase-like hydrolase, and Transcription factor GRAS
A0A0E0JSE3, A0A0E0JTU0, A0A0E0KS09, A0A0E0KVM6, A0A0E0L4C2, A0A0E0L606, A0A0E0M7M5 -> Mixed, incl. Ubiquitin family, and Haloacid dehalogenase-like hydrolase
A0A0E0JLU7, A0A0E0KBL2, A0A0E0KEX8, A0A0E0KIQ6, A0A0E0M6H5 -> Mixed, incl. Arbuscular mycorrhizal association, and Regulation of secondary shoot formation
A0A0E0KH88, A0A0E0KR33, A0A0E0KV93, A0A0E0LQM2, A0A0E0M1N1, A0A0E0M1N2 -> Mixed, incl. Dormancy/auxin associated protein, and E3 ubiquitin-protein ligase BOI-like
A0A0E0KKL8, A0A0E0KQY9, A0A0E0L4B3, A0A0E0L5C4, A0A0E0LEC9 -> Mixed, incl. Promoter-specific chromatin binding
A0A0E0JPW9, A0A0E0KD80, A0A0E0L559, A0A0E0LVC0, A0A0E0MJY2 -> Mixed, incl. Cytochrome oxidase c subunit VIb, and F-box protein EID1-like
A0A0E0JX23, A0A0E0K5P8, A0A0E0KCL8, A0A0E0KJF2, A0A0E0L277, A0A0E0MKW3, A0A0E0MP27 -> Mixed, incl. CCG-binding protein 1, and Wound-induced protein WI12
A0A0E0JQ29, A0A0E0JW74, A0A0E0K5B2, A0A0E0K7T6, A0A0E0KKQ8, A0A0E0KTC8, A0A0E0KUQ9, A0A0E0LMX1, A0A0E0LNF9, A0A0E0LV26, A0A0E0LX80, A0A0E0LZL1, A0A0E0MGH7 -> Mixed, incl. FLC EXPRESSOR/FLX-like, and FCS-Like Zinc finger 12/13/14
A0A0E0JW74, A0A0E0K5B2, A0A0E0KKQ8, A0A0E0KTC8, A0A0E0LMX1, A0A0E0LV26, A0A0E0LZL1 -> Mixed, incl. FLC EXPRESSOR/FLX-like, and FCS-Like Zinc finger 12/13/14
A0A0E0JQ29, A0A0E0K7T6, A0A0E0KUQ9, A0A0E0LNF9, A0A0E0LX80, A0A0E0MGH7 -> Mixed, incl. Protein BREVIS RADIX-like, and Putative nucleotide-diphospho-sugar transferase At1g28695/At4g15970-like
A0A0E0JXD6, A0A0E0JXD7, A0A0E0K9I5, A0A0E0L481, A0A0E0LMU2, A0A0E0LP49 -> Interferon-related developmental regulator, and E3 Ubiquitin ligase
A0A0E0JT50, A0A0E0K8N1, A0A0E0KIS2, A0A0E0L6C0, A0A0E0MFU7 -> Mixed, incl. Response to humidity, and External side of plasma membrane
A0A0E0JJ24, A0A0E0JRF3, A0A0E0JVB6, A0A0E0JZM8, A0A0E0K2N5, A0A0E0K8M1, A0A0E0KFQ1, A0A0E0KI29, A0A0E0KK90, A0A0E0KM63, A0A0E0KS57, A0A0E0KVX3, A0A0E0KZR1, A0A0E0L2D4, A0A0E0L444, A0A0E0L9V1, A0A0E0LFX1, A0A0E0LIP0, A0A0E0LIV0, A0A0E0LJ25, A0A0E0LJI4, A0A0E0LTF0, A0A0E0LUR0, A0A0E0M561, A0A0E0M868, A0A0E0MFK8, A0A0E0MFW4, A0A0E0MFZ4, A0A0E0MHS4, A0A0E0MKL9, A0A0E0MKM0, A0A0E0ML16, A0A0E0MMF4, A0A0E0MML7, A0A0E0MMX8, A0A0E0MPD9, A0A0E0MPX1 -> Mixed, incl. Disease resistance protein, plants, and Transcription factor LHW-like
A0A0E0JJ24, A0A0E0JRF3, A0A0E0JVB6, A0A0E0JZM8, A0A0E0K2N5, A0A0E0KFQ1, A0A0E0KI29, A0A0E0KK90, A0A0E0KM63, A0A0E0KS57, A0A0E0KVX3, A0A0E0KZR1, A0A0E0L2D4, A0A0E0L444, A0A0E0L9V1, A0A0E0LFX1, A0A0E0LIP0, A0A0E0LIV0, A0A0E0LJ25, A0A0E0LJI4, A0A0E0LTF0, A0A0E0LUR0, A0A0E0M561, A0A0E0M868, A0A0E0MFK8, A0A0E0MFZ4, A0A0E0MHS4, A0A0E0ML16, A0A0E0MMF4, A0A0E0MML7, A0A0E0MMX8, A0A0E0MPD9 -> Mostly uncharacterized, incl. FBD, and Transcription factor LHW-like
